CYP4F3: predicted functional interactions
Reactome functional interaction network. Organism: Homo sapiens.

- CYP4F3 has a predicted functional interaction (classifier score) with CYP2C18 (0.89), CYP2U1 (0.89), CYP4A11 (0.89), CYP4F12 (0.88).